UDP-N-acetyl-alpha-D-glucosamine biosynthesis in Pelagibaculum spongiae

Class: Nucleotide-sugar biosynthesis. Proteins placed by automatic annotation (unreviewed entries).

Sub-pathway: UDP-N-acetyl-alpha-D-glucosamine from N-acetyl-alpha-D-glucosamine 1-phosphate
Step 1 of 1: UDP-N-acetylglucosamine diphosphorylase (EC 2.7.7.23); glucosamine-1-phosphate N-acetyltransferase (EC 2.3.1.157). Genes: glmU (DC094_13735, A0A2V1GVH4)
  N-acetyl-alpha-D-glucosamine 1-phosphate + UTP + H(+) = UDP-N-acetyl-alpha-D-glucosamine + diphosphate [RHEA:13509]
  alpha-D-glucosamine 1-phosphate + acetyl-CoA = N-acetyl-alpha-D-glucosamine 1-phosphate + CoA + H(+) [RHEA:13725]
